Gut microbiome atlas model msp_0454: Propanoate metabolism
Organism: unclassified Clostridium (metagenomic species pangenome msp_0454)
9 reactions.
The model file names no subsystems; reactions are grouped by the subsystem or pathway that their identifiers have in BiGG, VMH, KEGG or MetaCyc, so a group may be only a fragment of its pathway.

1. Propinol adenylate:CoA ligase (AMP-forming), EC 6.2.1.1, 6.2.1.17
   CoA + Propionyladenylate -> AMP + Propionyl-CoA  (cytosol)

2. Propanoate:CoA ligase (ADP-forming), EC 6.2.1.13
   ATP + CoA + Propionate <-> ADP + Phosphate + Propionyl-CoA  (cytosol)

3. acetyl-CoA:phosphate acetyltransferase, EC 2.3.1.8
   Phosphate + H+ + Propionyl-CoA <-> CoA + Propionyl phosphate  (cytosol)

4. ATP:acetate phosphotransferase, EC 2.7.2.1, 2.7.2.15
   ADP + Propionyl phosphate -> ATP + H+ + Propionate  (cytosol)

5. 2-Hydroxybutyrate:NAD+ oxidoreductase, EC 1.1.1.27
   NADH + H+ + 2-Oxobutyrate -> NAD + 2-Hydroxybutyrate  (cytosol)

6. Glycerone-phosphate phospho-lyase, EC 4.2.3.3
   Glycerone-phosphate -> Phosphate + H+ + 2-Oxopropanal  (cytosol)

7. Propanoate:CoA ligase (AMP-forming), EC 6.2.1.1, 6.2.1.17
   PPi + Propionyladenylate -> ATP + H+ + Propionate  (cytosol)

8. Propane-1,2-diol:NAD+ oxidoreductase, EC 1.1.1.77
   NADH + H+ + L-Lactaldehyde -> NAD + 1,2-Propanediol  (cytosol)

9. Acetyl-CoA:formate C-acetyltransferase, EC 2.3.1.54
   CoA + 2-Oxobutyrate -> Formate + Propionyl-CoA  (cytosol)